A KEGG organism pathway
Organism: Virgibacillus salarius (Prokaryotes > Bacteria > Bacilli > Virgibacillus)
Genes are placed on KEGG's reference pathway by orthology. The organism may not use every step.
Only part of this genome's gene assignments is listed here.

## Genes
secA (PD280_12240): preprotein translocase subunit SecA [K03070; EC 7.4.2.8]
secE (PD280_05360): preprotein translocase subunit SecE [K03073]
secG (PD280_12645): preprotein translocase subunit SecG [K03075]
secY (PD280_05185): preprotein translocase subunit SecY [K03076]
ftsY (PD280_18215): fused signal recognition particle receptor [K03110]
tatA (PD280_16465): twin-arginine translocase TatA/TatE family subunit [K03116]
yajC (PD280_14685): preprotein translocase subunit YajC [K03210]
yidC (PD280_04180): YidC/Oxa1 family membrane protein insertase [K03217]
spoIIIJ (PD280_06540): YidC/Oxa1 family membrane protein insertase [K03217]

This pathway is Bacterial secretion system - Virgibacillus salarius.
KEGG pathway vss03070
Class: Environmental Information Processing > Membrane transport

Gram-negative bacteria secrete a wide range of proteins whose functions include biogenesis of organelles, such as pilli and flagella, nutrient acquisition, virulence, and efflux of drugs and other toxins. Six distinct secretion systems have been shown to mediate protein export through the inner and outer membranes of Gram-negative bacteria. These pathways are highly conserved throughout the Gram-negative bacterial species. In Gram-positive bacteria, secreted proteins are commonly translocated across the single membrane by the Sec pathway or the two-arginine (Tat) pathway.
